Organism: Zea mays
Source: MapMan bin assignment (MapMan store resource 537)

Genes assigned to this bin (1):
- LOC541870 (chloroplast RNA splicing 1)

MapMan bin: RNA processing > organelle machinery > pre-RNA splicing > plastidial RNA splicing > CFM-type splicing factor families > splicing factor (CRS1)
Identifier: 16.6.1.1.1.1
Parent bin: RNA processing > organelle machinery > pre-RNA splicing > plastidial RNA splicing > CFM-type splicing factor families
